Mismatch repair - Alnus glutinosa (common alder)
KEGG pathway aglu03430
Organism: Alnus glutinosa (common alder) (Eukaryotes > Plants > Eudicots > Birch family)
Genes are placed on KEGG's reference pathway by orthology. The organism may not use every step.
Class: Genetic Information Processing > Replication and repair

Genes:
133868760: uncharacterized protein LOC133868760 [K07456]
133866535: single-stranded DNA-binding protein, mitochondrial [K03111]
133851286: DNA mismatch repair protein PMS1 [K10858]
133871888: DNA mismatch repair protein MLH1 [K08734]
133851213: DNA mismatch repair protein MSH6 [K08737]
133858158: DNA mismatch repair protein MSH7 [K08737]
133865957: DNA mismatch repair protein MSH2-like [K08735]
133866015: DNA mismatch repair protein MSH2-like [K08735]
133861759: DNA mismatch repair protein MSH3 isoform X1 [K08736]
133851948: DNA mismatch repair protein MLH3 [K08739]
133877277: replication factor C subunit 1 isoform X1 [K10754]
133853801: replication factor C subunit 2 [K10755]
133867400: replication factor C subunit 2 [K10755]
133862560: uncharacterized protein LOC133862560 [K10756]
133867427: replication factor C subunit 3 [K10756]
133874232: replication factor C subunit 3 isoform X1 [K10756]
133862543: uncharacterized protein LOC133862543 [K04802]
133862744: proliferating cell nuclear antigen-like [K04802]
133876991: proliferating cell nuclear antigen [K04802]
133866814: exonuclease 1 [K10746; EC 3.1.-.-]
133868772: exonuclease 1 isoform X1 [K10746; EC 3.1.-.-]
133854169: replication protein A 70 kDa DNA-binding subunit A-like [K07466]
133857112: replication protein A 70 kDa DNA-binding subunit A [K07466]
133875465: replication protein A 70 kDa DNA-binding subunit B [K07466]
133871267: replication protein A 32 kDa subunit A-like [K10739]
133871305: replication protein A 32 kDa subunit A-like isoform X1 [K10739]
133871799: replication protein A 32 kDa subunit B [K10739]
133871811: replication protein A 32 kDa subunit A-like isoform X1 [K10739]
133872000: replication protein A 32 kDa subunit A-like [K10739]
133872435: replication protein A 14 kDa subunit B [K10740]
133857950: DNA polymerase delta catalytic subunit [K02327; EC 2.7.7.7]
133873481: DNA polymerase delta small subunit [K02328]
133874660: uncharacterized protein LOC133874660 isoform X1 [K03504]
133860060: uncharacterized protein LOC133860060 [K03505]
133878292: DNA ligase 1 [K10747; EC 6.5.1.1, 6.5.1.6, 6.5.1.7]
